Glycolysis in Dicentrarchus labrax

Class: Carbohydrate degradation. Proteins placed by automatic annotation (unreviewed entries).

Sub-pathway: D-glyceraldehyde 3-phosphate and glycerone phosphate from D-glucose
Step 1 of 4: hexokinase (EC 2.7.1.1); glucokinase (EC 2.7.1.2). Genes: LOC127352233 (A0A8C4EGC1), ENSDLAG00005008915.2 (A0A8C4ELX1), ENSDLAG00005011475.2 (A0A8C4EXD7), LOC127355444 (A0A8C4I252)
  D-glucose + ATP = D-glucose 6-phosphate + ADP + H(+) [RHEA:17825]
  a D-hexose + ATP = a D-hexose 6-phosphate + ADP + H(+) [RHEA:22740]
Step 1 of 4: hexokinase (EC 2.7.1.1); glucokinase (EC 2.7.1.2). Genes: hk2 (A0A8C4E013), LOC127355444 (A0A8C4HZX9)
  D-glucose + ATP = D-glucose 6-phosphate + ADP + H(+) [RHEA:17825]
  a D-hexose + ATP = a D-hexose 6-phosphate + ADP + H(+) [RHEA:22740]
  D-fructose + ATP = D-fructose 6-phosphate + ADP + H(+) [RHEA:16125]
Step 1 of 4: hexokinase (EC 2.7.1.1); glucokinase (EC 2.7.1.2); mannokinase (EC 2.7.1.7). Genes: ENSDLAG00005012746.2 (A0A8C4FAZ8)
  D-glucose + ATP = D-glucose 6-phosphate + ADP + H(+) [RHEA:17825]
  a D-hexose + ATP = a D-hexose 6-phosphate + ADP + H(+) [RHEA:22740]
  D-fructose + ATP = D-fructose 6-phosphate + ADP + H(+) [RHEA:16125]
  D-mannose + ATP = D-mannose 6-phosphate + ADP + H(+) [RHEA:11028]
Step 2 of 4: glucose-6-phosphate isomerase (EC 5.3.1.9). Genes: gpia (A0A8C4GX07), pgi (A0A8C4II43)
  alpha-D-glucose 6-phosphate = beta-D-fructose 6-phosphate [RHEA:11816]
Step 3 of 4: 6-phosphofructokinase (EC 2.7.1.11). Genes: A0A0N6Z502, ENSDLAG00005000678.2 (A0A8C4DDD9), ENSDLAG00005005095.2 (A0A8C4FA09), ENSDLAG00005007594.2 (A0A8C4GVT4), ENSDLAG00005014466.2 (A0A8C4H4B0), LOC127377638 (A0A8C4IAJ6)
  beta-D-fructose 6-phosphate + ATP = beta-D-fructose 1,6-bisphosphate + ADP + H(+) [RHEA:16109]
Step 4 of 4: fructose-bisphosphate aldolase (EC 4.1.2.13). Genes: ENSDLAG00005004302.2 (A0A8C4DT21), aldob (A0A8C4EE81), LOC127355783 (A0A8C4ERY2), ENSDLAG00005012774.2 (A0A8C4F567), ENSDLAG00005023375.2 (A0A8C4IAG5)
  beta-D-fructose 1,6-bisphosphate = D-glyceraldehyde 3-phosphate + dihydroxyacetone phosphate [RHEA:14729]

Sub-pathway: D-glyceraldehyde 3-phosphate from glycerone phosphate
Step 1 of 1: triose-phosphate isomerase (EC 5.3.1.1); methylglyoxal synthase (EC 4.2.3.3). Genes: tpi1b (A0A8C4EEL3), tpi1a (A0A8C4I7E3)
  D-glyceraldehyde 3-phosphate = dihydroxyacetone phosphate [RHEA:18585]
  dihydroxyacetone phosphate = methylglyoxal + phosphate [RHEA:17937]

Sub-pathway: pyruvate from D-glyceraldehyde 3-phosphate
Step 1 of 5: glyceraldehyde-3-phosphate dehydrogenase (phosphorylating) (EC 1.2.1.12); glyceraldehyde-3-phosphate dehydrogenase (NAD(P)(+)) (phosphorylating) (EC 1.2.1.59). Genes: gapdhs (A0A8C4DAE0)
  D-glyceraldehyde 3-phosphate + phosphate + NAD(+) = (2R)-3-phospho-glyceroyl phosphate + NADH + H(+) [RHEA:10300]
Step 1 of 5: glyceraldehyde-3-phosphate dehydrogenase (phosphorylating) (EC 1.2.1.12); glyceraldehyde-3-phosphate dehydrogenase (NAD(P)(+)) (phosphorylating) (EC 1.2.1.59). Genes: Q5I1Z5, ENSDLAG00005000264.2 (A0A8C4D6S5), LOC127357436 (A0A8C4F4R5)
  D-glyceraldehyde 3-phosphate + phosphate + NAD(+) = (2R)-3-phospho-glyceroyl phosphate + NADH + H(+) [RHEA:10300]
  S-nitroso-L-cysteinyl-[GAPDH] + L-cysteinyl-[protein] = L-cysteinyl-[GAPDH] + S-nitroso-L-cysteinyl-[protein] [RHEA:66684]
Step 2 of 5: phosphoglycerate kinase (EC 2.7.2.3). Genes: pgk1 (A0A8C4IFL1)
  (2R)-3-phosphoglycerate + ATP = (2R)-3-phospho-glyceroyl phosphate + ADP [RHEA:14801]
Step 4 of 5: phosphopyruvate hydratase (EC 4.2.1.11). Genes: ENSDLAG00005006004.2 (A0A8C4E093), eno1a (A0A8C4E6Z3)
  (2R)-2-phosphoglycerate = phosphoenolpyruvate + H2O [RHEA:10164]
Step 5 of 5: pyruvate kinase (EC 2.7.1.40). Genes: A0A0A0QVU4, pklr (A0A8C4E1D5), pkma (A0A8C4EMB2), ENSDLAG00005012208.2 (A0A8C4F0U3)
  pyruvate + ATP = phosphoenolpyruvate + ADP + H(+) [RHEA:18157]

Not placed at a step:
Other members. Genes: ENSDLAG00005008682.2 (A0A8C4EK89), ENSDLAG00005022047.2 (A0A8C4I069), LOC127357434 (A0A8C4I421)
